EMBL GEMs Mycobacterium flavescens M6: Membrane bioenergetics
Organism: Mycobacterium flavescens M6
3 reactions and 2 genes.
The model file names no subsystems; reactions are grouped by the subsystem or pathway that their identifiers have in BiGG, VMH, KEGG or MetaCyc, so a group may be only a fragment of its pathway.

reaction | equation | compartment | EC | gene rule | PMID
FMNRy: FMN reductase  NADPH dependent | FMN + H+ + NADPH => NADP+ + Flavin mononucleotide reduced | cytosol | - | - | -
NADH4: NADH dehydrogenase  Menaquinone 7  no proton | H+ + NADH + Menaquinone 7 => NAD+ + Menaquinol 7 | cytosol | - | WP_069416475.1 or WP_084293843.1 | -
NTR3B: Nitrate reductase | 2 H+ [cytosol] + Nitrate [cytosol] + Menaquinol 7 [cytosol] => H2O [cytosol] + Nitrite [cytosol] + 2 H+ [extracellular space] + Menaquinone 7 [cytosol] | several | - | - | -